Streptomycin biosynthesis - Roseimaritima ulvae
KEGG pathway rul00521
Organism: Roseimaritima ulvae (Prokaryotes > Bacteria > Planctomycetota > Roseimaritima)
Genes are placed on KEGG's reference pathway by orthology. The organism may not use every step.
Class: Metabolism > Biosynthesis of other secondary metabolites

[dTDP-L-Rha biosynthesis, Glc-1P => dTDP-L-Rha (module M00793, partly present)]
1. D-Glucose 1-phosphate => dTDP-glucose. dTTP + D-Glucose 1-phosphate <=> Diphosphate + dTDP-glucose (R02328, EC 2.7.7.24). Catalysed by glucose-1-phosphate thymidylyltransferase: rmlA1 (UC8_45200), rmlA (UC8_10670).
2. dTDP-glucose => dTDP-4-oxo-6-deoxy-D-glucose. dTDP-glucose <=> dTDP-4-oxo-6-deoxy-D-glucose + H2O (R06513, EC 4.2.1.46). Catalysed by dTDP-glucose 4,6-dehydratase: rffG_3 (UC8_45180), rffG_2 (UC8_10680).
3. dTDP-4-oxo-6-deoxy-D-glucose => dTDP-4-dehydro-beta-L-rhamnose. Reaction R06514. No gene is listed for this step.
4. dTDP-4-dehydro-beta-L-rhamnose => dTDP-L-rhamnose. dTDP-L-rhamnose + NADP+ <=> dTDP-4-dehydro-beta-L-rhamnose + NADPH + H+ (R02777, EC 1.1.1.133). Catalysed by dTDP-4-dehydrorhamnose reductase: rmlD_3 (UC8_27650).

[Further reactions]
* D-Glucose 1-phosphate <=> D-Glucose 6-phosphate (R08639, EC 5.4.2.2). Catalysed by phosphoglucomutase: pgm (UC8_51550), pgcA (UC8_03430).
* 1D-myo-Inositol 3-phosphate => myo-Inositol. 1D-myo-Inositol 3-phosphate + H2O <=> myo-Inositol + Orthophosphate (R01187, EC 3.1.3.25). Catalysed by myo-inositol-1(or 4)-monophosphatase: suhB_1 (UC8_40530), suhB_2 (UC8_58490).
* myo-Inositol => 2,4,6/3,5-Pentahydroxycyclohexanone. myo-Inositol + NAD+ <=> 2,4,6/3,5-Pentahydroxycyclohexanone + NADH + H+ (R01183, EC 1.1.1.18). Catalysed by myo-inositol 2-dehydrogenase / D-chiro-inositol 1-dehydrogenase: pht4 (UC8_41690), yvaA (UC8_52220), afr_4 (UC8_37000).
* D-Glucose => D-Glucose 6-phosphate. ATP + D-Glucose <=> ADP + D-Glucose 6-phosphate (R00299, EC 2.7.1.2). Catalysed by glucokinase: glcK_2 (UC8_49810), UC8_27400, glcK_1 (UC8_20240).
